# Protein homeostasis > ubiquitin-proteasome system > 26S proteasome > 19S regulatory particle > non-ATPase components > regulatory component RPN13

Organism: Erigeron canadensis
Source: MapMan bin assignment (PLAZA 5.0)

Genes assigned to this bin (1):
- ECA234G2663

Identifier: 19.2.5.2.2.12
Parent bin: Protein homeostasis > ubiquitin-proteasome system > 26S proteasome > 19S regulatory particle > non-ATPase components
